N-acetylneuraminate degradation in Spiroplasma cantharicola

Class: Amino-sugar metabolism. Proteins placed by automatic annotation (unreviewed entries).

Sub-pathway: D-fructose 6-phosphate from N-acetylneuraminate
Step 5 of 5: glucosamine-6-phosphate deaminase (EC 3.5.99.6). Genes: nagB (SCANT_v1c01520, A0A0M4K0Q5)
  alpha-D-glucosamine 6-phosphate + H2O = beta-D-fructose 6-phosphate + NH4(+) [RHEA:12172]
